AGORA2 Serratia rubidaea NCTC10848: Lysine metabolism
Organism: Serratia rubidaea NCTC10848
11 reactions and 8 genes.

reaction | equation | compartment | EC | gene rule | PMID
N-acetyl-L,L-diaminopimelate deacetylase | H2O + N6-Acetyl-LL-2,6-diaminoheptanedioate <-> LL-2,6-Diaminoheptanedioate + Acetate | cytosol | 3.5.1.47 | DQN11_RS12055 | -
diaminopimelate epimerase | LL-2,6-Diaminoheptanedioate <-> meso-2,6-Diaminoheptanedioate | cytosol | 5.1.1.7 | DQN11_RS00755 | -
diaminopimelate decarboxylase | meso-2,6-Diaminoheptanedioate + H+ -> CO2 + L-lysine | cytosol | 4.1.1.20 | DQN11_RS04760 | -
Lysine 2,3-aminomutase (EC 5.4.3.2) | L-lysine <-> (3S)-3,6-Diaminohexanoate | cytosol | 5.4.3.2 | DQN11_RS21655 | -
lysine decarboxylase | H+ + L-lysine -> 1,5-Diaminopentane + CO2 | cytosol | 4.1.1.18 | DQN11_RS05125 | -
dihydrodipicolinate synthase | L-Aspartate 4-semialdehyde + Pyruvate -> 2,3-Dihydrodipicolinate + 2 H2O + H+ | cytosol | 4.3.3.7 | - | -
Dihydrodipicolinate reductase (NADPH), reversible | 2,3-Dihydrodipicolinate + H+ + NADPH <-> NADP+ + 2,3,4,5-Tetrahydrodipicolinate | cytosol | 1.3.1.26 | - | -
tetrahydrodipicolinate succinylase | H2O + Succinyl-CoA + 2,3,4,5-Tetrahydrodipicolinate -> CoA + N-Succinyl-2-L-amino-6-oxoheptanedioate | cytosol | 2.3.1.117 | DQN11_RS05010 | -
succinyldiaminopimelate transaminase | 2-Oxoglutarate + N-Succinyl-LL-2,6-diaminoheptanedioate <-> L-glutamate + N-Succinyl-2-L-amino-6-oxoheptanedioate | cytosol | 2.6.1.17 | DQN11_RS22165 | -
L-2-Amino-6-oxopimelate conversion to 2,3,4,5-Tetrahydrodipicolinate (spontaneous) | L-2-Amino-6-oxopimelate -> H2O + H+ + 2,3,4,5-Tetrahydrodipicolinate | cytosol | - | - | -
succinyl-diaminopimelate desuccinylase | H2O + N-Succinyl-LL-2,6-diaminoheptanedioate -> LL-2,6-Diaminoheptanedioate + Succinate | cytosol | 3.5.1.18 | DQN11_RS06330 | -

Genes: DQN11_RS12055, DQN11_RS04760, DQN11_RS00755, DQN11_RS21655, DQN11_RS05125, DQN11_RS06330, DQN11_RS22165, DQN11_RS05010